Nitrogen metabolism - Mesorhizobium ciceri biovar biserrulae
KEGG pathway mci00910
Organism: Mesorhizobium ciceri biovar biserrulae (Prokaryotes > Bacteria > Alphaproteobacteria > Mesorhizobium)
Projected from a reference pathway through KEGG orthologs, so not all of it need apply to this organism.
Class: Metabolism > Energy metabolism

[Assimilatory nitrate reduction, nitrate => ammonia (module M00531, complete in this genome)]
(1) Nitrate <=> Nitrite. Nitrite + Acceptor + H2O <=> Nitrate + Reduced acceptor (R00798, EC 1.7.99.-). Catalysed by assimilatory nitrate reductase catalytic subunit: Mesci_2644.
(2) Nitrite => Ammonia. Ammonia + 3 NAD+ + 2 H2O <=> Nitrite + 3 NADH + 3 H+ (R00787, EC 1.7.1.4). Catalysed by nitrite reductase [NAD(P)H] small subunit: Mesci_2643; nitrite reductase [NAD(P)H] large subunit: Mesci_2642. Alternatively: Ammonia + 3 NADP+ + 2 H2O <=> Nitrite + 3 NADPH + 3 H+ (R00789, EC 1.7.1.4). Catalysed by nitrite reductase [NAD(P)H] small subunit: Mesci_2643; nitrite reductase [NAD(P)H] large subunit: Mesci_2642.

[Further reactions]
  Nitrogen => Ammonia. 16 ATP + Nitrogen + 8 Reduced ferredoxin + 8 H+ + 16 H2O <=> 16 Orthophosphate + 16 ADP + 8 Oxidized ferredoxin + 2 Ammonia + Hydrogen (R05185, EC 1.18.6.1). Catalysed by nitrogenase molybdenum-iron protein alpha chain: Mesci_5816; nitrogenase iron protein NifH: Mesci_5817; nitrogenase molybdenum-iron protein beta chain: Mesci_5815.
  Nitrite => Nitric oxide. Nitric oxide + H2O + Ferricytochrome c <=> Nitrite + Ferrocytochrome c + H+ (R00783, EC 1.7.2.1). Catalysed by nitrite reductase (NO-forming): Mesci_6041.
  Nitrite => Nitric oxide. Nitric oxide + H2O + Oxidized azurin <=> Nitrite + Reduced azurin + H+ (R00785, EC 1.7.2.1). Catalysed by nitrite reductase (NO-forming): Mesci_6041.
  Ammonia => L-Glutamine. ATP + L-Glutamate + Ammonia <=> ADP + Orthophosphate + L-Glutamine (R00253, EC 6.3.1.2). Catalysed by glutamine synthetase: Mesci_0358, Mesci_1090, Mesci_1839, Mesci_2412, Mesci_2489, Mesci_3662, Mesci_3664, Mesci_5156, Mesci_5180.
  L-Glutamate <=> Ammonia. L-Glutamate + NAD+ + H2O <=> 2-Oxoglutarate + Ammonia + NADH + H+ (R00243, EC 1.4.1.2). Catalysed by glutamate dehydrogenase: Mesci_1149.
  L-Glutamate <=> Ammonia. L-Glutamate + NADP+ + H2O <=> 2-Oxoglutarate + Ammonia + NADPH + H+ (R00248, EC 1.4.1.13). Catalysed by glutamate synthase (NADPH) large chain: Mesci_1877; glutamate synthase (NADPH) small chain: Mesci_1878.
  L-Glutamine => L-Glutamate. 2 L-Glutamate + NADP+ <=> L-Glutamine + 2-Oxoglutarate + NADPH + H+ (R00114, EC 1.4.1.13). Catalysed by glutamate synthase (NADPH) large chain: Mesci_1877; glutamate synthase (NADPH) small chain: Mesci_1878.
  CO2 => HCO3-. HCO3- + H+ <=> CO2 + H2O (R10092, EC 4.2.1.1). Catalysed by carbonic anhydrase: Mesci_1129; carbonic anhydrase: Mesci_5588; carbonic anhydrase: Mesci_3537.

[Other genes on the map]
  Mesci_2639: nitrate transporter component, NrtA [K15576]
  Mesci_2640: nitrate ABC transporter, inner membrane subunit [K15577]
  Mesci_2641: nitrate ABC transporter, ATPase subunits C and D [K15578; EC 7.3.2.4]

[Modules complete in this genome]
  Assimilatory nitrate reduction, nitrate => ammonia (M00531)
  Nitrogen fixation, nitrogen => ammonia (M00175)
